MapMan bin: Vesicle trafficking > post-Golgi trafficking > target membrane fusion > regulation > regulatory protein (TMS)
Species: Chara braunii
Database: MapMan bin assignment (PLAZA 5.0)
Identifier: 22.3.5.2.3
Parent bin: Vesicle trafficking > post-Golgi trafficking > target membrane fusion > regulation

Genes assigned to this bin (1):
- CBR_g39678
